L-methionine biosynthesis via salvage pathway in Cajanus cajan

Class: Amino-acid biosynthesis. Proteins placed by automatic annotation (unreviewed entries).

Sub-pathway: L-methionine from S-methyl-5-thio-alpha-D-ribose 1-phosphate
Step 3 of 6: acireductone synthase (EC 3.1.3.77); methylthioribulose 1-phosphate dehydratase (EC 4.2.1.109). Genes: KK1_014275 (A0A151SVM5)
  5-methylsulfanyl-2,3-dioxopentyl phosphate + H2O = 1,2-dihydroxy-5-(methylsulfanyl)pent-1-en-3-one + phosphate [RHEA:21700]
  5-(methylsulfanyl)-D-ribulose 1-phosphate = 5-methylsulfanyl-2,3-dioxopentyl phosphate + H2O [RHEA:15549]
Step 5 of 6: acireductone dioxygenase (Ni(2+)-requiring) (EC 1.13.11.53); acireductone dioxygenase (Fe(2+)-requiring) (EC 1.13.11.54). Genes: KK1_007682 (A0A151U6N6), KK1_007684 (A0A151U6T5)
  1,2-dihydroxy-5-(methylsulfanyl)pent-1-en-3-one + O2 = 3-(methylsulfanyl)propanoate + CO + formate + 2 H(+) [RHEA:14161]
  1,2-dihydroxy-5-(methylsulfanyl)pent-1-en-3-one + O2 = 4-methylsulfanyl-2-oxobutanoate + formate + 2 H(+) [RHEA:24504]
